Organism: Amycolatopsis sacchari. Proteins placed by automatic annotation (unreviewed entries).

Member: 3-hydroxyacyl-CoA dehydrogenase (EC 1.1.1.35). Genes: SAMN05421835_102504 (A0A1I3MX87), SAMN05421835_112184 (A0A1I3WC83)
  a (3S)-3-hydroxyacyl-CoA + NAD(+) = a 3-oxoacyl-CoA + NADH + H(+) [RHEA:22432]
Other members. Genes: SAMN05421835_10136 (A0A1I3J9A2)

Pathway: fatty acid beta-oxidation (lipid metabolism) in Amycolatopsis sacchari.
